Organism: Paracoccus haematequi. Proteins placed by automatic annotation (unreviewed entries).

Member: apolipoprotein N-acyltransferase (EC 2.3.1.269). Genes: lnt (PARHAE_01185, A0A447IKN9)
  N-terminal S-1,2-diacyl-sn-glyceryl-L-cysteinyl-[lipoprotein] + a glycerophospholipid = N-acyl-S-1,2-diacyl-sn-glyceryl-L-cysteinyl-[lipoprotein] + a 2-acyl-sn-glycero-3-phospholipid + H(+) [RHEA:48228]

Pathway: lipoprotein biosynthesis (N-acyl transfer) (protein modification) in Paracoccus haematequi.
